Fatty acid synthesis in Prevotella aurantiaca JCM 15754
Subsystem of AGORA2 Prevotella aurantiaca JCM 15754, a genome-scale metabolic model of Prevotella aurantiaca JCM 15754, version 2.01. It holds 99 reactions and 11 genes.
Reactions are grouped by the subsystem they have in other AGORA2 strains.

- 2-methylpropionyl-ACP,isobutyryl-ACP + proton + Malonyl-[acyl-carrier protein] => 4-methyl-3-oxo-pentanoyl-ACP + acyl carrier protein + Carbon dioxide in the cytoplasm. 2-methylpropionyl-ACPmalonyl-[acyl-carrier-protein] C-acyltransferase (decarboxylating) (EC 2.3.1.41), encoded by JCM15754_RS02185 and (JCM15754_RS04220 or JCM15754_RS03970 or JCM15754_RS04230).
- 4-methyl-3-oxo-pentanoyl-ACP + proton + Nicotinamide adenine dinucleotide phosphate - reduced <=> 4-methyl-3-hydroxy-pentanoyl-ACP + Nicotinamide adenine dinucleotide phosphate in the cytoplasm. 4-methyl-3-oxo-pentanoyl-ACPNADP+ oxidoreductase (EC 1.1.1.100), encoded by JCM15754_RS04175 or JCM15754_RS05695.
- 3-methylbutanoyl-ACP,isovaleryl-ACP + proton + Malonyl-[acyl-carrier protein] => 5-methyl-3-oxo-hexanoyl-ACP + acyl carrier protein + Carbon dioxide in the cytoplasm. 3-methylbutanoyl-ACPmalonyl-[acyl-carrier-protein] C-acyltransferase (decarboxylating) (EC 2.3.1.41), encoded by (JCM15754_RS04230 or JCM15754_RS03970 or JCM15754_RS04220) and JCM15754_RS02185.
- 5-methyl-3-oxo-hexanoyl-ACP + proton + Nicotinamide adenine dinucleotide phosphate - reduced <=> 5-methyl-3-hydroxy-hexanoyl-ACP + Nicotinamide adenine dinucleotide phosphate in the cytoplasm. 5-methyl-3-oxo-hexanoyl-ACPNADP+ oxidoreductase (EC 1.1.1.100), encoded by JCM15754_RS05695 or JCM15754_RS04175.
- 2-methylbutanoyl-ACP,2-methylbutyryl-ACP + proton + Malonyl-[acyl-carrier protein] => 4-methyl-3-oxo-hexanoyl-ACP + acyl carrier protein + Carbon dioxide in the cytoplasm. 4-methyl-3-oxo-hexanoyl-ACPmalonyl-[acyl-carrier-protein] C-acyltransferase (decarboxylating) (EC 2.3.1.41), encoded by JCM15754_RS02185 and (JCM15754_RS04230 or JCM15754_RS03970 or JCM15754_RS04220).
- 4-methyl-3-oxo-hexanoyl-ACP + proton + Nicotinamide adenine dinucleotide phosphate - reduced <=> 4-methyl-3-hydroxy-hexanoyl-ACP + Nicotinamide adenine dinucleotide phosphate in the cytoplasm. 4-methyl-3-oxo-hexanoyl-ACPNADP+ oxidoreductase (EC 1.1.1.100), encoded by JCM15754_RS04175 or JCM15754_RS05695.
- 10-methyl-trans-undec-2-enoyl-ACP + proton + Nicotinamide adenine dinucleotide - reduced => 10-methyl-undecanoyl-ACP + Nicotinamide adenine dinucleotide in the cytoplasm. 10-methyl-trans-undec-2-enoyl-ACPNAD+ oxidoreductase (A-specific) (EC 1.3.1.9), encoded by JCM15754_RS08935.
- 10-methyl-undecanoyl-ACP + proton + Malonyl-[acyl-carrier protein] => 12-methyl-3-oxo-tridecanoyl-ACP + acyl carrier protein + Carbon dioxide in the cytoplasm. 10-methyl-undecanoyl-ACPmalonyl-[acyl-carrier-protein] C-acyltransferase (decarboxylating) (EC 2.3.1.41), encoded by (JCM15754_RS04230 or JCM15754_RS03970 or JCM15754_RS04220) and JCM15754_RS02185.
- 12-methyl-3-oxo-tridecanoyl-ACP + proton + Nicotinamide adenine dinucleotide phosphate - reduced <=> 12-methyl-3-hydroxy-tridecanoyl-ACP + Nicotinamide adenine dinucleotide phosphate in the cytoplasm. 12-methyl-3-oxo-tridecanoyl-ACPNADP+ oxidoreductase (EC 1.1.1.100), encoded by JCM15754_RS05695 or JCM15754_RS04175.
- 10-methyl-trans-dodec-2-enoyl-ACP + proton + Nicotinamide adenine dinucleotide - reduced => 10-methyl-dodecanoyl-ACP + Nicotinamide adenine dinucleotide in the cytoplasm. 10-methyl-trans-dodec-2-enoyl-ACPNAD+ oxidoreductase (A-specific) (EC 1.3.1.9), encoded by JCM15754_RS08935.
- 10-methyl-dodecanoyl-ACP + proton + Malonyl-[acyl-carrier protein] => 12-methyl-3-oxo-tetra-decanoyl-ACP + acyl carrier protein + Carbon dioxide in the cytoplasm. 10-methyl-dodecanoyl-ACPmalonyl-[acyl-carrier-protein] C-acyltransferase (decarboxylating) (EC 2.3.1.41), encoded by JCM15754_RS02185 and (JCM15754_RS04220 or JCM15754_RS04230 or JCM15754_RS03970).
- 12-methyl-3-oxo-tetra-decanoyl-ACP + proton + Nicotinamide adenine dinucleotide phosphate - reduced <=> 12-methyl-3-hydroxy-tetra-decanoyl-ACP + Nicotinamide adenine dinucleotide phosphate in the cytoplasm. 12-methyl-3-oxo-tetra-decanoyl-ACPNADP+ oxidoreductase (EC 1.1.1.100), encoded by JCM15754_RS04175 or JCM15754_RS05695.
- 11-methyl-trans-dodec-2-enoyl-ACP + proton + Nicotinamide adenine dinucleotide - reduced => 11-methyl-dodecanoyl-ACP + Nicotinamide adenine dinucleotide in the cytoplasm. 11-methyl-trans-dodec-2-enoyl-ACPNAD+ oxidoreductase (A-specific) (EC 1.3.1.9), encoded by JCM15754_RS08935.
- 11-methyl-dodecanoyl-ACP + proton + Malonyl-[acyl-carrier protein] => 13-methyl-3-oxo-tetra-decanoyl-ACP + acyl carrier protein + Carbon dioxide in the cytoplasm. 11-methyl-dodecanoyl-ACPmalonyl-[acyl-carrier-protein] C-acyltransferase (decarboxylating) (EC 2.3.1.41), encoded by (JCM15754_RS04220 or JCM15754_RS03970 or JCM15754_RS04230) and JCM15754_RS02185.
- 13-methyl-3-oxo-tetra-decanoyl-ACP + proton + Nicotinamide adenine dinucleotide phosphate - reduced <=> 13-methyl-3-hydroxy-tetra-decanoyl-ACP + Nicotinamide adenine dinucleotide phosphate in the cytoplasm. 13-methyl-3-oxo-tetra-decanoyl-ACPNADP+ oxidoreductase (EC 1.1.1.100), encoded by JCM15754_RS04175 or JCM15754_RS05695.
- 12-methyl-trans-tridec-2-enoyl-ACP + proton + Nicotinamide adenine dinucleotide - reduced => 12-methyl-tridecanoyl-ACP + Nicotinamide adenine dinucleotide in the cytoplasm. 12-methyl-trans-tridec-2-enoyl-ACPNAD+ oxidoreductase (A-specific) (EC 1.3.1.9), encoded by JCM15754_RS08935.
- 12-methyl-tridecanoyl-ACP + proton + Malonyl-[acyl-carrier protein] => 14-methyl-3-oxo-pentadecanoyl-ACP + acyl carrier protein + Carbon dioxide in the cytoplasm. 12-methyl-tridecanoyl-ACPmalonyl-[acyl-carrier-protein] C-acyltransferase (decarboxylating) (EC 2.3.1.41), encoded by JCM15754_RS02185 and (JCM15754_RS04230 or JCM15754_RS03970 or JCM15754_RS04220).
- 14-methyl-3-oxo-pentadecanoyl-ACP + proton + Nicotinamide adenine dinucleotide phosphate - reduced <=> 14-methyl-3-hydroxy-pentadecanoyl-ACP + Nicotinamide adenine dinucleotide phosphate in the cytoplasm. 14-methyl-3-oxo-pentadecanoyl-ACPNADP+ oxidoreductase (EC 1.1.1.100), encoded by JCM15754_RS04175 or JCM15754_RS05695.
- 12-methyl-trans-tetra-dec-2-enoyl-ACP + proton + Nicotinamide adenine dinucleotide - reduced => 12-methyl-tetra-decanoyl-ACP + Nicotinamide adenine dinucleotide in the cytoplasm. 12-methyl-trans-tetra-dec-2-enoyl-ACPNAD+ oxidoreductase (A-specific) (EC 1.3.1.9), encoded by JCM15754_RS08935.
- 12-methyl-tetra-decanoyl-ACP + proton + Malonyl-[acyl-carrier protein] => 14-methyl-3-oxo-hexa-decanoyl-ACP + acyl carrier protein + Carbon dioxide in the cytoplasm. 12-methyl-tetra-decanoyl-ACPmalonyl-[acyl-carrier-protein] C-acyltransferase (decarboxylating) (EC 2.3.1.41), encoded by (JCM15754_RS03970 or JCM15754_RS04230 or JCM15754_RS04220) and JCM15754_RS02185.
- 14-methyl-3-oxo-hexa-decanoyl-ACP + proton + Nicotinamide adenine dinucleotide phosphate - reduced <=> 14-methyl-3-hydroxy-hexa-decanoyl-ACP + Nicotinamide adenine dinucleotide phosphate in the cytoplasm. 14-methyl-3-oxo-hexa-decanoyl-ACPNADP+ oxidoreductase (EC 1.1.1.100), encoded by JCM15754_RS04175 or JCM15754_RS05695.
- 13-methyl-trans-tetra-dec-2-enoyl-ACP + proton + Nicotinamide adenine dinucleotide - reduced => 13-methyl-tetra-decanoyl-ACP + Nicotinamide adenine dinucleotide in the cytoplasm. 13-methyl-trans-tetra-dec-2-enoyl-ACPNAD+ oxidoreductase (A-specific) (EC 1.3.1.9), encoded by JCM15754_RS08935.
- 13-methyl-tetra-decanoyl-ACP + proton + Malonyl-[acyl-carrier protein] => 15-methyl-3-oxo-hexa-decanoyl-ACP + acyl carrier protein + Carbon dioxide in the cytoplasm. 13-methyl-tetra-decanoyl-ACPmalonyl-[acyl-carrier-protein] C-acyltransferase (decarboxylating) (EC 2.3.1.41), encoded by JCM15754_RS02185 and (JCM15754_RS04220 or JCM15754_RS04230 or JCM15754_RS03970).
- 15-methyl-3-oxo-hexa-decanoyl-ACP + proton + Nicotinamide adenine dinucleotide phosphate - reduced <=> 15-methyl-3-hydroxy-hexa-decanoyl-ACP + Nicotinamide adenine dinucleotide phosphate in the cytoplasm. 15-methyl-3-oxo-hexa-decanoyl-ACPNADP+ oxidoreductase (EC 1.1.1.100), encoded by JCM15754_RS04175 or JCM15754_RS05695.
- 14-methyl-trans-pentadec-2-enoyl-ACP + proton + Nicotinamide adenine dinucleotide - reduced => 14-methyl-pentadecanoyl-ACP + Nicotinamide adenine dinucleotide in the cytoplasm. 14-methyl-trans-pentadec-2-enoyl-ACPNAD+ oxidoreductase (A-specific) (EC 1.3.1.9), encoded by JCM15754_RS08935.
- 14-methyl-trans-hexa-dec-2-enoyl-ACP + proton + Nicotinamide adenine dinucleotide - reduced => 14-methyl-hexa-decanoyl-ACP + Nicotinamide adenine dinucleotide in the cytoplasm. 14-methyl-trans-hexa-dec-2-enoyl-ACPNAD+ oxidoreductase (A-specific) (EC 1.3.1.9), encoded by JCM15754_RS08935.
- 15-methyl-trans-hexa-dec-2-enoyl-ACP + proton + Nicotinamide adenine dinucleotide - reduced => 15-methyl-hexa-decanoyl-ACP + Nicotinamide adenine dinucleotide in the cytoplasm. 15-methyl-trans-hexa-dec-2-enoyl-ACPNAD+ oxidoreductase (A-specific) (EC 1.3.1.9), encoded by JCM15754_RS08935.
- 4-methyl-trans-pent-2-enoyl-ACP + proton + Nicotinamide adenine dinucleotide - reduced => 4-methyl-pentanoyl-ACP + Nicotinamide adenine dinucleotide in the cytoplasm. 4-methyl-trans-pent-2-enoyl-ACPNAD+ oxidoreductase (A-specific) (EC 1.3.1.9), encoded by JCM15754_RS08935.
- 4-methyl-pentanoyl-ACP + proton + Malonyl-[acyl-carrier protein] => 6-methyl-3-oxo-heptanoyl-ACP + acyl carrier protein + Carbon dioxide in the cytoplasm. 4-methyl-pentanoyl-ACPmalonyl-[acyl-carrier-protein] C-acyltransferase (decarboxylating) (EC 2.3.1.41), encoded by JCM15754_RS02185 and (JCM15754_RS04220 or JCM15754_RS04230 or JCM15754_RS03970).
- 6-methyl-3-oxo-heptanoyl-ACP + proton + Nicotinamide adenine dinucleotide phosphate - reduced <=> 6-methyl-3-hydroxy-heptanoyl-ACP + Nicotinamide adenine dinucleotide phosphate in the cytoplasm. 6-methyl-3-oxo-heptanoyl-ACPNADP+ oxidoreductase (EC 1.1.1.100), encoded by JCM15754_RS04175 or JCM15754_RS05695.
- 4-methyl-trans-hex-2-enoyl-ACP + proton + Nicotinamide adenine dinucleotide - reduced => 4-methyl-hexanoyl-ACP + Nicotinamide adenine dinucleotide in the cytoplasm. 4-methyl-trans-hex-2-enoyl-ACPNAD+ oxidoreductase (A-specific) (EC 1.3.1.9), encoded by JCM15754_RS08935.
- 4-methyl-hexanoyl-ACP + proton + Malonyl-[acyl-carrier protein] => 6-methyl-3-oxo-octanoyl-ACP + acyl carrier protein + Carbon dioxide in the cytoplasm. 4-methyl-hexanoyl-ACPmalonyl-[acyl-carrier-protein] C-acyltransferase (decarboxylating) (EC 2.3.1.41), encoded by (JCM15754_RS04220 or JCM15754_RS03970 or JCM15754_RS04230) and JCM15754_RS02185.
- 6-methyl-3-oxo-octanoyl-ACP + proton + Nicotinamide adenine dinucleotide phosphate - reduced <=> 6-methyl-3-hydroxy-octanoyl-ACP + Nicotinamide adenine dinucleotide phosphate in the cytoplasm. 6-methyl-3-oxo-octanoyl-ACPNADP+ oxidoreductase (EC 1.1.1.100), encoded by JCM15754_RS05695 or JCM15754_RS04175.
- 5-methyl-trans-hex-2-enoyl-ACP + proton + Nicotinamide adenine dinucleotide - reduced => 5-methyl-hexanoyl-ACP + Nicotinamide adenine dinucleotide in the cytoplasm. 5-methyl-trans-hex-2-enoyl-ACPNAD+ oxidoreductase (A-specific) (EC 1.3.1.9), encoded by JCM15754_RS08935.
- 5-methyl-hexanoyl-ACP + proton + Malonyl-[acyl-carrier protein] => 7-methyl-3-oxo-octanoyl-ACP + acyl carrier protein + Carbon dioxide in the cytoplasm. 5-methyl-hexanoyl-ACPmalonyl-[acyl-carrier-protein] C-acyltransferase (decarboxylating) (EC 2.3.1.41), encoded by (JCM15754_RS03970 or JCM15754_RS04230 or JCM15754_RS04220) and JCM15754_RS02185.
- 7-methyl-3-oxo-octanoyl-ACP + proton + Nicotinamide adenine dinucleotide phosphate - reduced <=> 7-methyl-3-hydroxy-octanoyl-ACP + Nicotinamide adenine dinucleotide phosphate in the cytoplasm. 7-methyl-3-oxo-octanoyl-ACPNADP+ oxidoreductase (EC 1.1.1.100), encoded by JCM15754_RS05695 or JCM15754_RS04175.
- 6-methyl-trans-hept-2-enoyl-ACP + proton + Nicotinamide adenine dinucleotide - reduced => 6-methyl-heptanoyl-ACP + Nicotinamide adenine dinucleotide in the cytoplasm. 6-methyl-trans-hept-2-enoyl-ACPNAD+ oxidoreductase (A-specific) (EC 1.3.1.9), encoded by JCM15754_RS08935.
- 6-methyl-heptanoyl-ACP + proton + Malonyl-[acyl-carrier protein] => 8-methyl-3-oxo-nonanoyl-ACP + acyl carrier protein + Carbon dioxide in the cytoplasm. 6-methyl-heptanoyl-ACPmalonyl-[acyl-carrier-protein] C-acyltransferase (decarboxylating) (EC 2.3.1.41), encoded by (JCM15754_RS03970 or JCM15754_RS04230 or JCM15754_RS04220) and JCM15754_RS02185.
- 8-methyl-3-oxo-nonanoyl-ACP + proton + Nicotinamide adenine dinucleotide phosphate - reduced <=> 8-methyl-3-hydroxy-nonanoyl-ACP + Nicotinamide adenine dinucleotide phosphate in the cytoplasm. 8-methyl-3-oxo-nonanoyl-ACPNADP+ oxidoreductase (EC 1.1.1.100), encoded by JCM15754_RS05695 or JCM15754_RS04175.
- 6-methyl-trans-oct-2-enoyl-ACP + proton + Nicotinamide adenine dinucleotide - reduced => 6-methyl-octanoyl-ACP + Nicotinamide adenine dinucleotide in the cytoplasm. 6-methyl-trans-oct-2-enoyl-ACPNAD+ oxidoreductase (A-specific) (EC 1.3.1.9), encoded by JCM15754_RS08935.
- 6-methyl-octanoyl-ACP + proton + Malonyl-[acyl-carrier protein] => 8-methyl-3-oxo-decanoyl-ACP + acyl carrier protein + Carbon dioxide in the cytoplasm. 6-methyl-octanoyl-ACPmalonyl-[acyl-carrier-protein] C-acyltransferase (decarboxylating) (EC 2.3.1.41), encoded by JCM15754_RS02185 and (JCM15754_RS04220 or JCM15754_RS03970 or JCM15754_RS04230).
- 8-methyl-3-oxo-decanoyl-ACP + proton + Nicotinamide adenine dinucleotide phosphate - reduced <=> 8-methyl-3-hydroxy-decanoyl-ACP + Nicotinamide adenine dinucleotide phosphate in the cytoplasm. 8-methyl-3-oxo-decanoyl-ACPNADP+ oxidoreductase (EC 1.1.1.100), encoded by JCM15754_RS05695 or JCM15754_RS04175.
- 7-methyl-trans-oct-2-enoyl-ACP + proton + Nicotinamide adenine dinucleotide - reduced => 7-methyl-octanoyl-ACP + Nicotinamide adenine dinucleotide in the cytoplasm. 7-methyl-trans-oct-2-enoyl-ACPNAD+ oxidoreductase (A-specific) (EC 1.3.1.9), encoded by JCM15754_RS08935.
- 7-methyl-octanoyl-ACP + proton + Malonyl-[acyl-carrier protein] => 9-methyl-3-oxo-decanoyl-ACP + acyl carrier protein + Carbon dioxide in the cytoplasm. 7-methyl-octanoyl-ACPmalonyl-[acyl-carrier-protein] C-acyltransferase (decarboxylating) (EC 2.3.1.41), encoded by JCM15754_RS02185 and (JCM15754_RS04220 or JCM15754_RS04230 or JCM15754_RS03970).
- 9-methyl-3-oxo-decanoyl-ACP + proton + Nicotinamide adenine dinucleotide phosphate - reduced <=> 9-methyl-3-hydroxy-decanoyl-ACP + Nicotinamide adenine dinucleotide phosphate in the cytoplasm. 9-methyl-3-oxo-decanoyl-ACPNADP+ oxidoreductase (EC 1.1.1.100), encoded by JCM15754_RS04175 or JCM15754_RS05695.
- 8-methyl-trans-dec-2-enoyl-ACP + proton + Nicotinamide adenine dinucleotide - reduced => 8-methyl-decanoyl-ACP + Nicotinamide adenine dinucleotide in the cytoplasm. 8-methyl-trans-dec-2-enoyl-ACPNAD+ oxidoreductase (A-specific) (EC 1.3.1.9), encoded by JCM15754_RS08935.
- 8-methyl-decanoyl-ACP + proton + Malonyl-[acyl-carrier protein] => 10-methyl-3-oxo-dodecanoyl-ACP + acyl carrier protein + Carbon dioxide in the cytoplasm. 8-methyl-decanoyl-ACPmalonyl-[acyl-carrier-protein] C-acyltransferase (decarboxylating) (EC 2.3.1.41), encoded by (JCM15754_RS04220 or JCM15754_RS03970 or JCM15754_RS04230) and JCM15754_RS02185.
- 10-methyl-3-oxo-dodecanoyl-ACP + proton + Nicotinamide adenine dinucleotide phosphate - reduced <=> 10-methyl-3-hydroxy-dodecanoyl-ACP + Nicotinamide adenine dinucleotide phosphate in the cytoplasm. 10-methyl-3-oxo-dodecanoyl-ACPNADP+ oxidoreductase (EC 1.1.1.100), encoded by JCM15754_RS04175 or JCM15754_RS05695.
- 8-methyl-trans-non-2-enoyl-ACP + proton + Nicotinamide adenine dinucleotide - reduced => 8-methyl-nonanoyl-ACP + Nicotinamide adenine dinucleotide in the cytoplasm. 8-methyl-trans-non-2-enoyl-ACPNAD+ oxidoreductase (A-specific) (EC 1.3.1.9), encoded by JCM15754_RS08935.
- 8-methyl-nonanoyl-ACP + proton + Malonyl-[acyl-carrier protein] => 10-methyl-3-oxo-undecanoyl-ACP + acyl carrier protein + Carbon dioxide in the cytoplasm. 8-methyl-nonanoyl-ACPmalonyl-[acyl-carrier-protein] C-acyltransferase (decarboxylating) (EC 2.3.1.41), encoded by JCM15754_RS02185 and (JCM15754_RS04220 or JCM15754_RS03970 or JCM15754_RS04230).
- 10-methyl-3-oxo-undecanoyl-ACP + proton + Nicotinamide adenine dinucleotide phosphate - reduced <=> 10-methyl-3-hydroxy-undecanoyl-ACP + Nicotinamide adenine dinucleotide phosphate in the cytoplasm. 10-methyl-3-oxo-undecanoyl-ACPNADP+ oxidoreductase (EC 1.1.1.100), encoded by JCM15754_RS05695 or JCM15754_RS04175.
- 9-methyl-trans-dec-2-enoyl-ACP + proton + Nicotinamide adenine dinucleotide - reduced => 9-methyl-decanoyl-ACP + Nicotinamide adenine dinucleotide in the cytoplasm. 9-methyl-trans-dec-2-enoyl-ACPNAD+ oxidoreductase (A-specific) (EC 1.3.1.9), encoded by JCM15754_RS08935.
- 9-methyl-decanoyl-ACP + proton + Malonyl-[acyl-carrier protein] => 11-methyl-3-oxo-dodecanoyl-ACP + acyl carrier protein + Carbon dioxide in the cytoplasm. 9-methyl-decanoyl-ACPmalonyl-[acyl-carrier-protein] C-acyltransferase (decarboxylating) (EC 2.3.1.41), encoded by (JCM15754_RS03970 or JCM15754_RS04230 or JCM15754_RS04220) and JCM15754_RS02185.
- 11-methyl-3-oxo-dodecanoyl-ACP + proton + Nicotinamide adenine dinucleotide phosphate - reduced <=> 11-methyl-3-hydroxy-dodecanoyl-ACP + Nicotinamide adenine dinucleotide phosphate in the cytoplasm. 11-methyl-3-oxo-dodecanoyl-ACPNADP+ oxidoreductase (EC 1.1.1.100), encoded by JCM15754_RS04175 or JCM15754_RS05695.
- ATP + Coenzyme A + tetradecanoate (n-C14:0) => AMP + Diphosphate + Tetradecanoyl-CoA (n-C14:0CoA) in the cytoplasm. Fatty-Acid- Coenzyme A Ligase (Tetradecanoate) (EC 6.2.1.3), encoded by JCM15754_RS10510 or JCM15754_RS01585 or JCM15754_RS05375.
- ATP + Coenzyme A + Hexadecanoate (n-C16:0) => AMP + Palmitoyl-CoA (n-C16:0CoA) + Diphosphate in the cytoplasm. C160 Fatty Acid Activation (EC 6.2.1.3), encoded by JCM15754_RS05375 or JCM15754_RS01585 or JCM15754_RS10510.
- ATP + Coenzyme A + Hexadecenoate (n-C16:1) <=> AMP + Hexadecenoyl-CoA (n-C16:1CoA) + Diphosphate in the cytoplasm. Fatty-Acid- Coenzyme A Ligase (Hexadecenoate), encoded by JCM15754_RS10510 or JCM15754_RS05375 or JCM15754_RS01585.
- ATP + Coenzyme A + octadecanoate (n-C18:0) => AMP + Diphosphate + Stearoyl-CoA (n-C18:0CoA) in the cytoplasm. C180 Fatty Acid Activation (EC 6.2.1.3), encoded by JCM15754_RS01585 or JCM15754_RS05375 or JCM15754_RS10510.
- ATP + Coenzyme A + octadecenoate (n-C18:1) => AMP + Octadecenoyl-CoA (n-C18:1CoA) + Diphosphate in the cytoplasm. C181 Fatty Acid Activation (EC 6.2.1.3), encoded by JCM15754_RS05375 or JCM15754_RS01585 or JCM15754_RS10510.
- ATP + Coenzyme A + Fatty acid (Anteiso-C15:0) <=> fa4coa,Anteiso-C15:0 CoA Anteisopentadecanoyl-CoA + AMP + Diphosphate in the cytoplasm. fatty-acid--CoA ligase (ANTEISO15) (EC 6.2.1.3), encoded by JCM15754_RS10510 or JCM15754_RS01585 or JCM15754_RS05375.
- ATP + Coenzyme A + Fatty acid (Iso-C14:0) <=> AMP + fa1coa,Iso-C14:0 CoA Isotetradecanoyl-CoA + Diphosphate in the cytoplasm. fatty-acid--CoA ligase (ISO14) (EC 6.2.1.3), encoded by JCM15754_RS10510 or JCM15754_RS05375 or JCM15754_RS01585.
- ATP + Coenzyme A + Fatty acid (Iso-C15:0) <=> AMP + fa3coa,Iso-C15:0 CoA Isopentadecanoyl-CoA + Diphosphate in the cytoplasm. fatty-acid--CoA ligase (ISO15) (EC 6.2.1.3), encoded by JCM15754_RS01585 or JCM15754_RS05375 or JCM15754_RS10510.
- ATP + Coenzyme A + Fatty acid (iso-C16:0) <=> AMP + fa6coa,Iso-C16:0 CoA Isohexadecanoyl-CoA + Diphosphate in the cytoplasm. fatty-acid--CoA ligase (ISO16) (EC 6.2.1.3), encoded by JCM15754_RS10510 or JCM15754_RS05375 or JCM15754_RS01585.
- 17 proton + Isovaleryl-CoA + 6 Malonyl-CoA + 12 Nicotinamide adenine dinucleotide phosphate - reduced => 6 Carbon dioxide + 7 Coenzyme A + Fatty acid (Iso-C17:0) + 5 Water + 12 Nicotinamide adenine dinucleotide phosphate in the cytoplasm. b-ketoacyl synthetase (Iso-C17:0) (EC 2.3.1.41), no gene assigned.
- ATP + Coenzyme A + Fatty acid (Iso-C17:0) <=> AMP + fa11coa, Iso-C17:0 CoA Isoheptadecanoyl-CoA + Diphosphate in the cytoplasm. fatty-acid--CoA ligase (ISO17) (EC 6.2.1.3), encoded by JCM15754_RS05375 or JCM15754_RS01585 or JCM15754_RS10510.
- 2-methylbutanoyl-CoA(4-) + 17 proton + 6 Malonyl-CoA + 12 Nicotinamide adenine dinucleotide phosphate - reduced => 6 Carbon dioxide + 7 Coenzyme A + Fatty acid (Anteiso-C17:0) + 5 Water + 12 Nicotinamide adenine dinucleotide phosphate in the cytoplasm. b-ketoacyl synthetase (Anteiso-C17:0) (EC 2.3.1.41), no gene assigned.
- ATP + Coenzyme A + Fatty acid (Anteiso-C17:0) <=> fa12coa,Anteiso-C17:0 CoA Anteisoheptadecanoyl-CoA + AMP + Diphosphate in the cytoplasm. fatty-acid--CoA ligase (ANTEISO17) (EC 6.2.1.3), encoded by JCM15754_RS05375 or JCM15754_RS01585 or JCM15754_RS10510.
- Acetyl-ACP + proton + Malonyl-[acyl-carrier protein] => acyl carrier protein + Acetoacetyl-ACP + Carbon dioxide in the cytoplasm. beta-ketoacyl-ACP synthase (EC 2.3.1.41), encoded by ((JCM15754_RS04220 or JCM15754_RS04230 or JCM15754_RS03970) and JCM15754_RS02185) or JCM15754_RS04180.
- Acetoacetyl-ACP + proton + Nicotinamide adenine dinucleotide phosphate - reduced <=> (3R)-3-Hydroxyacyl-[acyl-carrier protein] + Nicotinamide adenine dinucleotide phosphate in the cytoplasm. 3-oxoacyl-[acyl-carrier-protein] reductase (n-C4:0) (EC 1.1.1.100), encoded by JCM15754_RS04175 or JCM15754_RS05695.
- (3R)-3-Hydroxyacyl-[acyl-carrier protein] => But-2-enoyl-[acyl-carrier protein] + Water in the cytoplasm. 3-hydroxyacyl-[acyl-carrier-protein] dehydratase (n-C4:0) (EC 4.2.1.59), no gene assigned.
- But-2-enoyl-[acyl-carrier protein] + proton + Nicotinamide adenine dinucleotide - reduced => Butyryl-ACP (n-C4:0ACP) + Nicotinamide adenine dinucleotide in the cytoplasm. enoyl-[acyl-carrier-protein] reductase (NADH) (n-C4:0) (EC 1.3.1.9), encoded by JCM15754_RS08935.
- Butyryl-ACP (n-C4:0ACP) + proton + Malonyl-[acyl-carrier protein] => 3-Oxohexanoyl-[acyl-carrier protein] + acyl carrier protein + Carbon dioxide in the cytoplasm. 3-oxoacyl-[acyl-carrier-protein] synthase (n-C6:0) (EC 2.3.1.41), encoded by ((JCM15754_RS04230 or JCM15754_RS03970 or JCM15754_RS04220) and JCM15754_RS02185) or JCM15754_RS04180.
- 3-Oxohexanoyl-[acyl-carrier protein] + proton + Nicotinamide adenine dinucleotide phosphate - reduced <=> (R)-3-Hydroxyhexanoyl-[acyl-carrier protein] + Nicotinamide adenine dinucleotide phosphate in the cytoplasm. 3-oxoacyl-[acyl-carrier-protein] reductase (n-C6:0) (EC 1.1.1.100), encoded by JCM15754_RS04175 or JCM15754_RS05695.
- (R)-3-Hydroxyhexanoyl-[acyl-carrier protein] => Water + trans-Hex-2-enoyl-[acyl-carrier protein] in the cytoplasm. 3-hydroxyacyl-[acyl-carrier-protein] dehydratase (n-C6:0) (EC 4.2.1.59), no gene assigned.
- proton + Nicotinamide adenine dinucleotide - reduced + trans-Hex-2-enoyl-[acyl-carrier protein] => Hexanoyl-ACP (n-C6:0ACP) + Nicotinamide adenine dinucleotide in the cytoplasm. enoyl-[acyl-carrier-protein] reductase (NADH) (n-C6:0) (EC 1.3.1.9), encoded by JCM15754_RS08935.
- proton + Hexanoyl-ACP (n-C6:0ACP) + Malonyl-[acyl-carrier protein] => 3-Oxooctanoyl-[acyl-carrier protein] + acyl carrier protein + Carbon dioxide in the cytoplasm. 3-oxoacyl-[acyl-carrier-protein] synthase (n-C8:0) (EC 2.3.1.41), encoded by (JCM15754_RS02185 and (JCM15754_RS04230 or JCM15754_RS03970 or JCM15754_RS04220)) or JCM15754_RS04180.
- 3-Oxooctanoyl-[acyl-carrier protein] + proton + Nicotinamide adenine dinucleotide phosphate - reduced <=> (R)-3-Hydroxyoctanoyl-[acyl-carrier protein] + Nicotinamide adenine dinucleotide phosphate in the cytoplasm. 3-oxoacyl-[acyl-carrier-protein] reductase (n-C8:0) (EC 1.1.1.100), encoded by JCM15754_RS04175 or JCM15754_RS05695.
- (R)-3-Hydroxyoctanoyl-[acyl-carrier protein] => Water + trans-Oct-2-enoyl-[acyl-carrier protein] in the cytoplasm. 3-hydroxyacyl-[acyl-carrier-protein] dehydratase (n-C8:0) (EC 4.2.1.59), no gene assigned.
- proton + Nicotinamide adenine dinucleotide - reduced + trans-Oct-2-enoyl-[acyl-carrier protein] => Nicotinamide adenine dinucleotide + Octanoyl-ACP (n-C8:0ACP) in the cytoplasm. enoyl-[acyl-carrier-protein] reductase (NADH) (n-C8:0) (EC 1.3.1.9), encoded by JCM15754_RS08935.
- proton + Malonyl-[acyl-carrier protein] + Octanoyl-ACP (n-C8:0ACP) => 3-Oxodecanoyl-[acyl-carrier protein] + acyl carrier protein + Carbon dioxide in the cytoplasm. 3-oxoacyl-[acyl-carrier-protein] synthase (n-C10:0) (EC 2.3.1.41), encoded by (JCM15754_RS02185 and (JCM15754_RS04220 or JCM15754_RS03970 or JCM15754_RS04230)) or JCM15754_RS04180.
- 3-Oxodecanoyl-[acyl-carrier protein] + proton + Nicotinamide adenine dinucleotide phosphate - reduced <=> (R)-3-Hydroxydecanoyl-[acyl-carrier protein] + Nicotinamide adenine dinucleotide phosphate in the cytoplasm. 3-oxoacyl-[acyl-carrier-protein] reductase (n-C10:0) (EC 1.1.1.100), encoded by JCM15754_RS05695 or JCM15754_RS04175.
- (R)-3-Hydroxydecanoyl-[acyl-carrier protein] => Water + trans-Dec-2-enoyl-[acyl-carrier protein] in the cytoplasm. 3-hydroxyacyl-[acyl-carrier-protein] dehydratase (n-C10:0) (EC 4.2.1.59), no gene assigned.
- proton + Nicotinamide adenine dinucleotide - reduced + trans-Dec-2-enoyl-[acyl-carrier protein] => Decanoyl-ACP (n-C10:0ACP) + Nicotinamide adenine dinucleotide in the cytoplasm. enoyl-[acyl-carrier-protein] reductase (NADH) (n-C10:0) (EC 1.3.1.9), encoded by JCM15754_RS08935.
- Decanoyl-ACP (n-C10:0ACP) + proton + Malonyl-[acyl-carrier protein] => 3-Oxododecanoyl-[acyl-carrier protein] + acyl carrier protein + Carbon dioxide in the cytoplasm. 3-oxoacyl-[acyl-carrier-protein] synthase (n-C12:0) (EC 2.3.1.41), encoded by (JCM15754_RS02185 and (JCM15754_RS04220 or JCM15754_RS04230 or JCM15754_RS03970)) or JCM15754_RS04180.
- 3-Oxododecanoyl-[acyl-carrier protein] + proton + Nicotinamide adenine dinucleotide phosphate - reduced <=> (R)-3-Hydroxydodecanoyl-[acyl-carrier protein] + Nicotinamide adenine dinucleotide phosphate in the cytoplasm. 3-oxoacyl-[acyl-carrier-protein] reductase (n-C12:0) (EC 1.1.1.100), encoded by JCM15754_RS05695 or JCM15754_RS04175.
- (R)-3-Hydroxydodecanoyl-[acyl-carrier protein] => Water + trans-Dodec-2-enoyl-[acyl-carrier protein] in the cytoplasm. 3-hydroxyacyl-[acyl-carrier-protein] dehydratase (n-C12:0) (EC 4.2.1.59), no gene assigned.
- proton + Nicotinamide adenine dinucleotide - reduced + trans-Dodec-2-enoyl-[acyl-carrier protein] => Dodecanoyl-ACP (n-C12:0ACP) + Nicotinamide adenine dinucleotide in the cytoplasm. enoyl-[acyl-carrier-protein] reductase (NADH) (n-C12:0) (EC 1.3.1.9), encoded by JCM15754_RS08935.
- Dodecanoyl-ACP (n-C12:0ACP) + proton + Malonyl-[acyl-carrier protein] => 3-Oxotetradecanoyl-[acyl-carrier protein] + acyl carrier protein + Carbon dioxide in the cytoplasm. 3-oxoacyl-[acyl-carrier-protein] synthase (n-C14:0) (EC 2.3.1.41), encoded by ((JCM15754_RS04230 or JCM15754_RS03970 or JCM15754_RS04220) and JCM15754_RS02185) or JCM15754_RS04180.
- 3-Oxotetradecanoyl-[acyl-carrier protein] + proton + Nicotinamide adenine dinucleotide phosphate - reduced <=> (R)-3-Hydroxytetradecanoyl-[acyl-carrier protein] + Nicotinamide adenine dinucleotide phosphate in the cytoplasm. 3-oxoacyl-[acyl-carrier-protein] reductase (n-C14:0) (EC 1.1.1.100), encoded by JCM15754_RS04175 or JCM15754_RS05695.
- (R)-3-Hydroxytetradecanoyl-[acyl-carrier protein] => Water + trans-Tetradec-2-enoyl-[acyl-carrier protein] in the cytoplasm. 3-hydroxyacyl-[acyl-carrier-protein] dehydratase (n-C14:0) (EC 4.2.1.59), no gene assigned.
- proton + Nicotinamide adenine dinucleotide - reduced + trans-Tetradec-2-enoyl-[acyl-carrier protein] => Myristoyl-ACP (n-C14:0ACP) + Nicotinamide adenine dinucleotide in the cytoplasm. enoyl-[acyl-carrier-protein] reductase (NADH) (n-C14:0) (EC 1.3.1.9), encoded by JCM15754_RS08935.
- proton + Malonyl-[acyl-carrier protein] + Myristoyl-ACP (n-C14:0ACP) => 3-Oxohexadecanoyl-[acyl-carrier protein] + acyl carrier protein + Carbon dioxide in the cytoplasm. 3-oxoacyl-[acyl-carrier-protein] synthase (n-C16:0) (EC 2.3.1.41), encoded by ((JCM15754_RS04220 or JCM15754_RS04230 or JCM15754_RS03970) and JCM15754_RS02185) or JCM15754_RS04180.
- 3-Oxohexadecanoyl-[acyl-carrier protein] + proton + Nicotinamide adenine dinucleotide phosphate - reduced <=> R-3-hydroxypalmitoyl-[acyl-carrier protein] + Nicotinamide adenine dinucleotide phosphate in the cytoplasm. 3-oxoacyl-[acyl-carrier-protein] reductase (n-C16:0) (EC 1.1.1.100), encoded by JCM15754_RS04175 or JCM15754_RS05695.
- R-3-hydroxypalmitoyl-[acyl-carrier protein] => Water + trans-Hexadec-2-enoyl-[acyl-carrier protein] in the cytoplasm. 3-hydroxyacyl-[acyl-carrier-protein] dehydratase (n-C16:0) (EC 4.2.1.59), no gene assigned.
- proton + Nicotinamide adenine dinucleotide - reduced + trans-Hexadec-2-enoyl-[acyl-carrier protein] => Nicotinamide adenine dinucleotide + Palmitoyl-ACP (n-C16:0ACP) in the cytoplasm. enoyl-[acyl-carrier-protein] reductase (NADH) (n-C16:0) (EC 1.3.1.9), encoded by JCM15754_RS08935.
- proton + Malonyl-[acyl-carrier protein] + Palmitoyl-ACP (n-C16:0ACP) => 3-Oxooctadecanoyl-[acyl-carrier protein] + acyl carrier protein + Carbon dioxide in the cytoplasm. 3-oxoacyl-[acyl-carrier-protein] synthase (n-C18:0) (EC 2.3.1.41), encoded by (JCM15754_RS04220 or JCM15754_RS03970 or JCM15754_RS04230) and JCM15754_RS02185.
- 3-Oxooctadecanoyl-[acyl-carrier protein] + proton + Nicotinamide adenine dinucleotide phosphate - reduced <=> (R)-3-Hydroxyoctadecanoyl-[acyl-carrier protein] + Nicotinamide adenine dinucleotide phosphate in the cytoplasm. 3-oxoacyl-[acyl-carrier-protein] reductase (n-C18:0) (EC 1.1.1.100), encoded by JCM15754_RS05695 or JCM15754_RS04175.
- (R)-3-Hydroxyoctadecanoyl-[acyl-carrier protein] => Water + trans-octadec-2-enoyl-[acyl-carrier protein] in the cytoplasm. 3-hydroxyacyl-[acyl-carrier-protein] dehydratase (n-C18:0) (EC 4.2.1.59), no gene assigned.
- proton + Nicotinamide adenine dinucleotide - reduced + trans-octadec-2-enoyl-[acyl-carrier protein] => Nicotinamide adenine dinucleotide + Octadecanoyl-ACP (n-C18:0ACP) in the cytoplasm. enoyl-[acyl-carrier-protein] reductase (NADH) (n-C18:0) (EC 1.3.1.9), encoded by JCM15754_RS08935.